L-valine biosynthesis in Gillisia mitskevichiae

Class: Amino-acid biosynthesis. Proteins placed by automatic annotation (unreviewed entries).

Sub-pathway: L-valine from pyruvate
Step 1 of 4: acetolactate synthase (EC 2.2.1.6). Genes: BC962_2460 (A0A495PKI3), BC962_2459 (A0A495PL20)
  2 pyruvate + H(+) = (2S)-2-acetolactate + CO2 [RHEA:25249]
Step 2 of 4: ketol-acid reductoisomerase (NADP(+)) (EC 1.1.1.86); ketol-acid reductoisomerase [NAD(P)(+)] (EC 1.1.1.383). Genes: ilvC (BC962_2458, A0A495PLW0)
  (2R)-2,3-dihydroxy-3-methylbutanoate + NADP(+) = (2S)-2-acetolactate + NADPH + H(+) [RHEA:22068]
  (2R,3R)-2,3-dihydroxy-3-methylpentanoate + NADP(+) = (S)-2-ethyl-2-hydroxy-3-oxobutanoate + NADPH + H(+) [RHEA:13493]
Step 3 of 4: dihydroxy-acid dehydratase (EC 4.2.1.9). Genes: ilvD (BC962_2461, A0A495PMI3)
  (2R)-2,3-dihydroxy-3-methylbutanoate = 3-methyl-2-oxobutanoate + H2O [RHEA:24809]
  (2R,3R)-2,3-dihydroxy-3-methylpentanoate = (S)-3-methyl-2-oxopentanoate + H2O [RHEA:27694]
Step 4 of 4: branched-chain-amino-acid transaminase (EC 2.6.1.42). Genes: BC962_2754 (A0A495P8I9)
  L-leucine + 2-oxoglutarate = 4-methyl-2-oxopentanoate + L-glutamate [RHEA:18321]
  L-valine + 2-oxoglutarate = 3-methyl-2-oxobutanoate + L-glutamate [RHEA:24813]
  L-isoleucine + 2-oxoglutarate = (S)-3-methyl-2-oxopentanoate + L-glutamate [RHEA:24801]
